Amino sugar and nucleotide sugar metabolism - Phaseolus vulgaris (common bean)
KEGG pathway pvu00520
Organism: Phaseolus vulgaris (common bean) (Eukaryotes > Plants > Eudicots > Pea family)
Projected from a reference pathway through KEGG orthologs, so not all of it need apply to this organism.
Class: Metabolism > Carbohydrate metabolism

UDP-GlcNAc biosynthesis, eukaryotes, Fru-6P => UDP-GlcNAc (module M00892, complete in this genome):
1. D-Fructose 6-phosphate => D-Glucosamine 6-phosphate. L-Glutamine + D-Fructose 6-phosphate <=> L-Glutamate + D-Glucosamine 6-phosphate (R00768, EC 2.6.1.16). Catalysed by glutamine---fructose-6-phosphate transaminase (isomerizing): GFAT (137825542).
2. D-Glucosamine 6-phosphate => N-Acetyl-D-glucosamine 6-phosphate. Acetyl-CoA + D-Glucosamine 6-phosphate <=> CoA + N-Acetyl-D-glucosamine 6-phosphate (R02058, EC 2.3.1.4). Catalysed by glucosamine-phosphate N-acetyltransferase: GNA1 (137814569).
3. N-Acetyl-D-glucosamine 6-phosphate <=> N-Acetyl-alpha-D-glucosamine 1-phosphate (R08193, EC 5.4.2.3). Catalysed by phosphoacetylglucosamine mutase: DRT101 (137809964).
4. N-Acetyl-alpha-D-glucosamine 1-phosphate => UDP-N-acetyl-alpha-D-glucosamine. UTP + N-Acetyl-alpha-D-glucosamine 1-phosphate <=> Diphosphate + UDP-N-acetyl-alpha-D-glucosamine (R00416, EC 2.7.7.23). Catalysed by UDP-N-acetylglucosamine/UDP-N-acetylgalactosamine diphosphorylase: 137811706.

UDP-Glc biosynthesis, Glc => UDP-Glc (module M00549, complete in this genome):
1. alpha-D-Glucose => alpha-D-Glucose 6-phosphate. ATP + alpha-D-Glucose <=> ADP + alpha-D-Glucose 6-phosphate (R01786, EC 2.7.1.1). Catalysed by hexokinase: HKL3 (137805954), 137810259, 137812829, HXK3 (137816337), 137818187, 137822461, 137838180.
2. alpha-D-Glucose 6-phosphate <=> D-Glucose 1-phosphate. D-Glucose 1-phosphate <=> alpha-D-Glucose 6-phosphate (R00959, EC 5.4.2.2). Catalysed by phosphoglucomutase: 137812928, PGM (137828500).
3. D-Glucose 1-phosphate <=> UDP-glucose. UTP + D-Glucose 1-phosphate <=> Diphosphate + UDP-glucose (R00289, EC 2.7.7.64, 2.7.7.9). Catalysed by UTP--glucose-1-phosphate uridylyltransferase: 137820129, 137825762; UDP-sugar pyrophosphorylase: USP (137820402).

UDP-Xyl/L-Ara biosynthesis, UDP-Glc => UDP-Xyl => UDP-L-Ala (module M00997, complete in this genome):
1. UDP-glucose => UDP-glucuronate. UDP-glucose + H2O + 2 NAD+ <=> UDP-glucuronate + 2 NADH + 2 H+ (R00286, EC 1.1.1.22). Catalysed by UDPglucose 6-dehydrogenase: UGD1 (137806387), 137809649, 137823873, 137836953.
2. UDP-glucuronate => UDP-D-xylose. UDP-glucuronate <=> UDP-D-xylose + CO2 (R01384, EC 4.1.1.35). Catalysed by UDP-glucuronate decarboxylase: 137806774, 137814745, 137817018, UXS1 (137817563), 137821468, 137821756, 137828741; UDP-apiose/xylose synthase: 137818896, 137827923, 137835672.
3. UDP-D-xylose <=> UDP-L-arabinose. UDP-L-arabinose <=> UDP-D-xylose (R01473, EC 5.1.3.5). Catalysed by UDP-arabinose 4-epimerase: 137812267, 137831977.

GDP-Man biosynthesis, Man => GDP-Man (module M01015, complete in this genome):
1. D-Mannose => D-Mannose 6-phosphate. ATP + D-Mannose <=> ADP + D-Mannose 6-phosphate (R01326, EC 2.7.1.1). Catalysed by hexokinase: HKL3, 137810259, 137812829, HXK3, 137818187, 137822461, 137838180.
2. D-Mannose 6-phosphate <=> D-Mannose 1-phosphate (R01818, EC 5.4.2.8). Catalysed by phosphomannomutase: PMM (137823474).
3. D-Mannose 1-phosphate <=> GDP-mannose. GTP + D-Mannose 1-phosphate <=> Diphosphate + GDP-mannose (R00885, EC 2.7.7.13). Catalysed by mannose-1-phosphate guanylyltransferase: 137815018, 137820814, 137823916, 137836836.

UDP-L-Ara biosynthesis, L-Ala => UDP-L-Ala (module M00998, complete in this genome):
1. L-Arabinose => beta-L-Arabinose 1-phosphate. ATP + L-Arabinose <=> ADP + beta-L-Arabinose 1-phosphate (R01754, EC 2.7.1.46). Catalysed by L-arabinokinase: 137813573.
2. beta-L-Arabinose 1-phosphate <=> UDP-L-arabinose. UTP + beta-L-Arabinose 1-phosphate <=> Diphosphate + UDP-L-arabinose (R03077, EC 2.7.7.64). Catalysed by UDP-sugar pyrophosphorylase: USP.

UDP-GlcA biosynthesis, myo-inositol => GlcA => UDP-GlcA (module M00994, complete in this genome):
1. myo-Inositol => D-Glucuronate. myo-Inositol + Oxygen <=> D-Glucuronate + H2O (R01184, EC 1.13.99.1). Catalysed by inositol oxygenase: 137809725, 137809822, 137809823, 137809825, 137811688, 137811689, 137812809, 137818855.
2. D-Glucuronate => D-Glucuronate 1-phosphate. ATP + D-Glucuronate <=> ADP + D-Glucuronate 1-phosphate (R01476, EC 2.7.1.43). Catalysed by glucuronokinase: 137836651.
3. D-Glucuronate 1-phosphate <=> UDP-glucuronate. UTP + D-Glucuronate 1-phosphate <=> Diphosphate + UDP-glucuronate (R01381, EC 2.7.7.64). Catalysed by UDP-sugar pyrophosphorylase: USP.

GDP-L-Fuc biosynthesis, L-Fuc => GDP-L-Fuc (module M01001, complete in this genome):
1. L-Fucose => L-Fucose 1-phosphate. ATP + L-Fucose <=> ADP + L-Fucose 1-phosphate (R03161, EC 2.7.1.52). Catalysed by fucokinase / fucose-1-phosphate guanylyltransferase: FKGP (137831923).
2. L-Fucose 1-phosphate <=> GDP-L-fucose. GTP + L-Fucose 1-phosphate <=> Diphosphate + GDP-L-fucose (R01951, EC 2.7.7.30). Catalysed by fucokinase / fucose-1-phosphate guanylyltransferase: FKGP.

Further reactions:
* N-Acetyl-alpha-D-galactosamine 1-phosphate <=> UDP-N-acetyl-D-galactosamine. UTP + N-Acetyl-alpha-D-galactosamine 1-phosphate <=> Diphosphate + UDP-N-acetyl-D-galactosamine (R10183, EC 2.7.7.83). Catalysed by UDP-N-acetylglucosamine/UDP-N-acetylgalactosamine diphosphorylase: 137811706.
* N-Acetyl-D-glucosamine => N-Acetyl-D-glucosamine 6-phosphate. ATP + N-Acetyl-D-glucosamine <=> ADP + N-Acetyl-D-glucosamine 6-phosphate (R01201, EC 2.7.1.59). Catalysed by N-acetylglucosamine kinase: 137824252.
* D-Fructose 6-phosphate <=> D-Mannose 6-phosphate. D-Mannose 6-phosphate <=> D-Fructose 6-phosphate (R00772, EC 5.3.1.8). Catalysed by mannose-6-phosphate isomerase: 137827294.
* alpha-D-Galactose 1-phosphate <=> UDP-alpha-D-galactose. UDP-glucose + alpha-D-Galactose 1-phosphate <=> D-Glucose 1-phosphate + UDP-alpha-D-galactose (R00955, EC 2.7.7.12). Catalysed by UDPglucose--hexose-1-phosphate uridylyltransferase: 137837392.
* UDP-glucuronate <=> UDP-D-galacturonate (R01385, EC 5.1.3.6). Catalysed by UDP-glucuronate 4-epimerase: GAE1 (137807400), GAE5 (137808009), GAE6 (137815310), GAE4 (137818453).
* UDP-glucose <=> UDP-alpha-D-galactose (R00291, EC 5.1.3.2). Catalysed by UDP-glucose 4-epimerase: 137806871, 137810388, 137811482, 137812609, 137812730.
* Chitin => N-Acetyl-D-glucosamine. Chitin + H2O <=> N-Acetyl-D-glucosamine + Chitin (R01206, EC 3.2.1.14). Catalysed by chitinase: 137805788, 137805789, 137805908, 137807467, 137810623, 137813279, 137823104, 137823113, 137828469, 137828634, 137830189, 137831862, 137835817, 137835818, 137837558; basic endochitinase B: 137808524, 137808525, 137811013, 137811014, 137820019, 137820021, 137821546, 137822728.
* D-Glucosamine => D-Glucosamine 6-phosphate. ATP + D-Glucosamine <=> ADP + D-Glucosamine 6-phosphate (R01961, EC 2.7.1.1). Catalysed by hexokinase: HKL3, 137810259, 137812829, HXK3, 137818187, 137822461, 137838180.
* Chitin => Chitobiose. Chitin + H2O <=> Chitobiose + Chitin (R02334, EC 3.2.1.14). Catalysed by chitinase: 137805788, 137805789, 137805908, 137807467, 137810623, 137813279, 137823104, 137823113, 137828469, 137828634, 137830189, 137831862, 137835817, 137835818, 137837558; basic endochitinase B: 137808524, 137808525, 137811013, 137811014, 137820019, 137820021, 137821546, 137822728.
* Chitobiose => N-Acetyl-D-glucosamine. Chitobiose + H2O <=> 2 N-Acetyl-D-glucosamine (R00022, EC 3.2.1.52). Catalysed by hexosaminidase: HEXO1 (137823746), 137828215, 137834933, 137836224.
* alpha-D-Glucose 6-phosphate <=> beta-D-Fructose 6-phosphate (R02740, EC 5.3.1.9). Catalysed by glucose-6-phosphate isomerase: 137820509, 137820685, 137823582, 137836848.
* alpha-D-Glucose 6-phosphate <=> D-Fructose 6-phosphate (R13199, EC 5.3.1.9). Catalysed by glucose-6-phosphate isomerase: 137820509, 137820685, 137823582, 137836848.
* D-Glucose 1-phosphate <=> ADP-glucose. ATP + D-Glucose 1-phosphate <=> Diphosphate + ADP-glucose (R00948, EC 2.7.7.27). Catalysed by glucose-1-phosphate adenylyltransferase: 137805494, APL1 (137806677), 137814857, 137815401, APL4 (137820117), 137822829, ADG1 (137825965).
* UDP-glucose => UDP-6-sulfoquinovose. UDP-glucose + Sulfite <=> UDP-6-sulfoquinovose + H2O (R05775, EC 3.13.1.1). Catalysed by UDP-sulfoquinovose synthase: SQD1 (137813995).
* UDP-glucuronate => UDP-apiose. UDP-glucuronate <=> UDP-apiose + CO2 (R01386). Catalysed by UDP-apiose/xylose synthase: 137818896, 137827923, 137835672.
* UDP-D-xylose => 1,4-beta-D-Xylan. UDP-D-xylose + 1,4-beta-D-Xylan <=> UDP + 1,4-beta-D-Xylan (R03928, EC 2.4.2.24). Catalysed by 1,4-beta-D-xylan synthase: CSLD5 (137814776).
* 1,4-beta-D-Xylan => D-Xylose. D-Xylose + 1,4-beta-D-Xylan <=> 1,4-beta-D-Xylan + H2O (R01433, EC 3.2.1.37). Catalysed by xylan 1,4-beta-xylosidase: 137811825, 137832813.
* UDP-L-arabinose <=> UDP-L-arabinofuranose (R09009, EC 5.4.99.30). Catalysed by reversibly glycosylated polypeptide / UDP-arabinopyranose mutase: 137806352, 137821083, 137825879, RGP5 (137826822), 137837021.
* Arabinan => L-Arabinose. Arabinan + H2O <=> Arabinan + L-Arabinose (R01762, EC 3.2.1.55). Catalysed by alpha-L-arabinofuranosidase: 137813873, 137813874, 137813875, 137816136, 137816137, 137836217.
* GDP-mannose <=> GDP-L-galactose (R00889, EC 5.1.3.18). Catalysed by GDP-D-mannose 3', 5'-epimerase: 137829918, GME (137831802).
* GDP-mannose <=> GDP-L-gulose (R07672, EC 5.1.3.18). Catalysed by GDP-D-mannose 3', 5'-epimerase: 137829918, GME.
* alpha-D-Galactose 1-phosphate <=> UDP-alpha-D-galactose. UTP + alpha-D-Galactose 1-phosphate <=> Diphosphate + UDP-alpha-D-galactose (R00502, EC 2.7.7.64). Catalysed by UDP-sugar pyrophosphorylase: USP.
* 1-Phospho-alpha-D-galacturonate => D-Galacturonate. ATP + D-Galacturonate <=> ADP + 1-Phospho-alpha-D-galacturonate (R01980, EC 2.7.1.44). Catalysed by galacturonokinase: GALAK (137812783).
* UDP-D-galacturonate => Pectin. n UDP-D-galacturonate <=> n UDP + Pectin (R05191, EC 2.4.1.43). Catalysed by alpha-1,4-galacturonosyltransferase: 137806813, 137807691, 137814268, 137818774, GAUT3 (137820662), 137820992, GAUT7 (137823868), 137824146, 137826897, QUA1 (137827292), 137829794, 137830489, 137832102, 137835487, GAUT9 (137837059).
* D-Fructose => D-Fructose 6-phosphate. ATP + D-Fructose <=> ADP + D-Fructose 6-phosphate (R00760, EC 2.7.1.1, 2.7.1.4). Catalysed by hexokinase: HKL3, 137810259, 137812829, HXK3, 137818187, 137822461, 137838180; fructokinase: 137806725, 137823799, 137824298, 137828144, 137829555, 137835797, 137837699.
* alpha-D-Xylose 1-phosphate <=> UDP-D-xylose. UTP + alpha-D-Xylose 1-phosphate <=> Diphosphate + UDP-D-xylose (R01471, EC 2.7.7.64). Catalysed by UDP-sugar pyrophosphorylase: USP.
* N-Acetyl-D-galactosamine => N-Acetyl-alpha-D-galactosamine 1-phosphate. N-Acetyl-D-galactosamine + ATP <=> N-Acetyl-alpha-D-galactosamine 1-phosphate + ADP (R08967, EC 2.7.1.157). Catalysed by N-acetylgalactosamine kinase: GALK (137807032).

Compounds on the reference map, across all species:
UDP-glucose; D-Glucose; UDP-N-acetyl-alpha-D-glucosamine; UDP-alpha-D-galactose; D-Fructose 6-phosphate; D-Fructose; GDP-mannose; D-Glucose 1-phosphate; CMP-N-acetylneuraminate; N-Acetyl-D-glucosamine; D-Mannose; UDP-glucuronate; D-Xylose; UDP-D-xylose; D-Glucuronate; UDP-N-acetyl-D-galactosamine; D-Arabinose; L-Arabinose; alpha-D-Glucose; N-Acetylneuraminate; D-Mannose 6-phosphate; GDP-L-fucose; D-Glucosamine; D-Galacturonate; D-Glucosamine 6-phosphate; N-Acetyl-D-glucosamine 6-phosphate; GDP-glucose; alpha-D-Galactose 1-phosphate; Chitin; ADP-glucose; CDP-glucose; UDP-D-galacturonate; D-Mannose 1-phosphate; N-Acetyl-D-mannosamine; alpha-D-Glucose 6-phosphate; Pectin; Chitosan; UDP-L-arabinose; GDP-D-mannuronate; alpha-D-Galactose; Ferricytochrome b5; Ferrocytochrome b5; L-Fucose; UDP-N-acetylmuramate; N-Acetyl-D-galactosamine; UDP-N-acetyl-D-mannosamine; CDP-4-dehydro-6-deoxy-D-glucose; GDP-4-dehydro-6-deoxy-D-mannose; UDP-apiose; Chitobiose; CDP-abequose; UDP-L-rhamnose; GDP-L-galactose; 1,4-beta-D-Xylan; Arabinan; N-Acetylmuramate; GDP-6-deoxy-D-talose; L-Fucose 1-phosphate; GDP-6-deoxy-D-mannose; N-Glycoloyl-neuraminate; CDP-3,6-dideoxy-D-glucose; CDP-3,6-dideoxy-D-mannose; CMP-N-glycoloylneuraminate; UDP-alpha-D-galactofuranose; beta-L-Arabinose 1-phosphate; 1-Phospho-alpha-D-galacturonate; UDP-4-dehydro-6-deoxy-D-glucose; N-Acetyl-D-mannosamine 6-phosphate; CDP-4-dehydro-3,6-dideoxy-D-glucose; N-Acetyl-alpha-D-glucosamine 1-phosphate; UDP-N-acetyl-2-amino-2-deoxy-D-glucuronate; UDP-2-acetamido-4-dehydro-2,6-dideoxyglucose; UDP-2-acetamido-4-amino-2,4,6-trideoxy-alpha-D-glucose; UDP-N-acetyl-3-(1-carboxyvinyl)-D-glucosamine; D-Glucuronate 1-phosphate; D-Glucosaminide; alpha-D-Glucosamine 1-phosphate; UDP-N-acetyl-D-mannosaminouronate; N-Acetylneuraminate 9-phosphate; D-Galactosamine 6-phosphate; UDP-6-sulfoquinovose; UDP-N-acetyl-D-galactosaminuronic acid; GDP-L-gulose; UDP-L-Ara4N; UDP-L-Ara4FN; UDP-L-Ara4O; Undecaprenyl phosphate alpha-L-Ara4FN; Undecaprenyl phosphate alpha-L-Ara4N; alpha-D-Arabinopyranose 1-phosphate; N-Acetylmuramic acid 6-phosphate; GDP-D-arabinopyranose; CDP-4-dehydro-3,6-dideoxy-D-glucose epimer; CDP-ascarylose; UDP-4-keto-rhamnose; N-Acetyl-alpha-D-galactosamine 1-phosphate; UDP-L-arabinofuranose; UDP-2,3-diacetamido-2,3-dideoxy-alpha-D-glucuronate; UDP-2,3-diacetamido-2,3-dideoxy-alpha-D-mannuronate; 1,6-Anhydro-N-acetyl-beta-muramate; UDP-2-acetamido-2,6-dideoxy-beta-L-arabino-hexos-4-ulose; UDP-4-amino-4,6-dideoxy-N-acetyl-beta-L-altrosamine; UDP-2,4-bis(acetamido)-2,4,6-trideoxy-beta-L-altropyranose; 2,4-Bis(acetamido)-2,4,6-trideoxy-beta-L-altropyranose; Pseudaminic acid; CMP-pseudaminic acid; UDP-N,N'-diacetylbacillosamine; UDP-2-acetamido-3-amino-2,3-dideoxy-alpha-D-glucuronate; UDP-2-acetamido-2-deoxy-alpha-D-ribo-hex-3-uluronate; N,N'-Diacetyllegionaminate; CMP-N,N'-diacetyllegionaminate; 2,4-Diacetamido-2,4,6-trideoxy-D-mannopyranose; GDP-4-amino-4,6-dideoxy-alpha-D-mannose; GDP-4-acetamido-4,6-dideoxy-alpha-D-mannose; 3-Deoxy-D-glycero-D-galacto-non-2-ulopyranosonate; N-Acetylmuramic acid alpha-1-phosphate; 3-Deoxy-D-glycero-D-galacto-non-2-ulopyranosonate 9-phosphate; CMP-3-deoxy-D-glycero-D-galacto-non-2-ulopyranosonate; alpha-D-Galactosamine 1-phosphate; UDP-N-acetyl-alpha-D-xylosamine

Modules complete in this genome:
* UDP-Glc biosynthesis, Glc => UDP-Glc (M00549)
* UDP-GlcNAc biosynthesis, eukaryotes, Fru-6P => UDP-GlcNAc (M00892)
* UDP-L-Ara biosynthesis, L-Ala => UDP-L-Ala (M00998)
* UDP-Xyl/L-Ara biosynthesis, UDP-Glc => UDP-Xyl => UDP-L-Ala (M00997)
* UDP-GlcA/GalA biosynthesis, UDP-Glc => UDP-GlcA => UDP-GalA (M00999)
* UDP-GlcA biosynthesis, myo-inositol => GlcA => UDP-GlcA (M00994)
* UDP-GlcNAc biosynthesis, GlcNAc => UDP-GlcNAc (M01003)
* GDP-Man biosynthesis, Man => GDP-Man (M01015)
* GDP-L-Fuc biosynthesis, L-Fuc => GDP-L-Fuc (M01001)
* GDP-Man biosynthesis, Fru-6P => GDP-Man (M01000)

Related pathways:
* Glycolysis / Gluconeogenesis; Pentose and glucuronate interconversions; Fructose and mannose metabolism; Galactose metabolism; Ascorbate and aldarate metabolism; Starch and sucrose metabolism; N-Glycan biosynthesis
